Protein ubiquitination in Metarhizium anisopliae BRIP 53293

Class: Protein modification. Proteins placed by automatic annotation (unreviewed entries).

Other members. Genes: H634G_09677 (A0A0D9NLW2), H634G_08855 (A0A0D9NN33), H634G_08899 (A0A0D9NSF1), H634G_07640 (A0A0D9NSU6), H634G_07295 (A0A0D9NUR2), H634G_07332 (A0A0D9NUY4), H634G_07410 (A0A0D9NV19), H634G_06564 (A0A0D9NX00), H634G_06134 (A0A0D9NX48), H634G_06066 (A0A0D9NXX8), H634G_05164 (A0A0D9NZW5), H634G_05255 (A0A0D9P0S8), H634G_02847 (A0A0D9P5Q1), H634G_02265 (A0A0D9P741), H634G_02733 (A0A0D9P9I8), H634G_02494 (A0A0D9PBW1), H634G_00369 (A0A0D9PD46)
